A KEGG organism pathway
Organism: Bacillus arachidis (Prokaryotes > Bacteria > Bacilli > Bacillus)
Derived from the reference map by orthology, which does not show that the pathway is active here.
Only part of this genome's gene assignments is listed here.

## Genes
* ligA (QRY57_03440): NAD-dependent DNA ligase LigA [K01972; EC 6.5.1.2]
* dnaE (QRY57_22640): DNA polymerase III subunit alpha [K02337; EC 2.7.7.7]
* dnaN (QRY57_01650): DNA polymerase III subunit beta [K02338; EC 2.7.7.7]
* holA (QRY57_21360): DNA polymerase III subunit delta [K02340; EC 2.7.7.7]
* holB (QRY57_01830): DNA polymerase III subunit delta' [K02341; EC 2.7.7.7]
* QRY57_17710: 3'-5' exonuclease [K02342; EC 2.7.7.7]
* dnaX (QRY57_01765): DNA polymerase III subunit gamma\/tau [K02343; EC 2.7.7.7]
* mutS (QRY57_18510): DNA mismatch repair protein MutS [K03555]
* mutL (QRY57_18505): DNA mismatch repair protein MutL [K03572]
* xseA (QRY57_20695): exodeoxyribonuclease VII large subunit [K03601; EC 3.1.11.6]
* xseB (QRY57_20690): exodeoxyribonuclease VII small subunit [K03602; EC 3.1.11.6]
* pcrA (QRY57_03435): DNA helicase PcrA [K03657; EC 5.6.2.4]
* QRY57_06530: UvrD-helicase domain-containing protein [K03657; EC 5.6.2.4]
* QRY57_07835: ATP-dependent helicase [K03657; EC 5.6.2.4]
* QRY57_14260: UvrD-helicase domain-containing protein [K03657; EC 5.6.2.4]
* helD (QRY57_14615): RNA polymerase recycling motor HelD [K03657; EC 5.6.2.4]
* QRY57_18860: PolC-type DNA polymerase III [K03763; EC 2.7.7.7]
* recJ (QRY57_21745): single-stranded-DNA-specific exonuclease [K07462; EC 3.1.-.-]

The pathway described above: Mismatch repair - Bacillus arachidis
KEGG pathway bard03430
Class: Genetic Information Processing > Replication and repair

DNA mismatch repair (MMR) is a highly conserved biological pathway that plays a key role in maintaining genomic stability. MMR corrects DNA mismatches generated during DNA replication, thereby preventing mutations from becoming permanent in dividing cells. MMR also suppresses homologous recombination and was recently shown to play a role in DNA damage signaling. Defects in MMR are associated with genome-wide instability, predisposition to certain types of cancer including HNPCC, resistance to certain chemotherapeutic agents, and abnormalities in meiosis and sterility in mammalian systems. The Escherichia coli MMR pathway has been extensively studied and is well characterized. In E. coli, the mismatch-activated MutS-MutL-ATP complex licenses MutH to incise the nearest unmethylated GATC sequence. UvrD and an exonuclease generate a gap. This gap is filled by pol III and DNA ligase. The GATC sites are then methylated by Dam. Several human MMR proteins have been identified based on their homology to E. coli MMR proteins. These include human homologs of MutS and MutL. Although E. coli MutS and MutL proteins are homodimers, human MutS and MutL homologs are heterodimers. The role of hemimethylated dGATC sites as a signal for strand discrimination is not conserved from E. coli to human. Human MMR is presumed to be nick-directed in vivo, and is thought to discriminate daughter and template strands using a strand-specific nick.
